# Phosphonate and phosphinate metabolism - Echinococcus granulosus (hydatid tapeworm)
KEGG pathway egl00440
Organism: Echinococcus granulosus (hydatid tapeworm) (Eukaryotes > Animals > other Protostomes > Flatworms)
The steps and any description are KEGG's general ones. This genome's genes are matched to them by orthology.
Only part of this genome's gene assignments is listed here.
Class: Metabolism > Metabolism of other amino acids

Natural products containing carbon-phosphorous bonds, so-called C-P compounds, are derivatives of phosphonate and phosphinate with substitution of alkyl group for hydrogen of phosphorus-hydrogen bonds. C-P compounds have been found in many organisms, but only protists and bacteria, mostly Actinobacteria, have biosynthetic capacity. A common reaction in the biosynthetic pathway is C-P bond forming reaction from phosphoenolpyruvate (PEP) to phosphonopyruvate (PnPy) catalyzed by PEP phosphomutase. 2-Aminoethylphosphonate (AEP) is the most abundant C-P compound in the natural world. AEP derivatives include phosphonoprotein, phosphonoglycan, and phosphonolipid. Other known C-P compounds are bioactive substances used in medicine (antibiotics) and agriculture (herbicide) such as fosfomycin, FR-33289, rhizocticin, and bialaphos.

Reactions:
  2-Aminoethylphosphonate => CMP-2-aminoethylphosphonate. CTP + 2-Aminoethylphosphonate <=> Diphosphate + CMP-2-aminoethylphosphonate (R04247, EC 2.7.7.14). Catalysed by ethanolamine-phosphate cytidylyltransferase: EGR_05698.
  CMP-2-aminoethylphosphonate => Diacylglyceryl-2-aminoethylphosphonate. CMP-2-aminoethylphosphonate + 1,2-Diacyl-sn-glycerol <=> CMP + Diacylglyceryl-2-aminoethylphosphonate (R04920, EC 2.7.8.1). Catalysed by ethanolaminephosphotransferase: EGR_02510.
  N-Trimethyl-2-aminoethylphosphonate => CMP-N-trimethyl-2-aminoethylphosphonate. CTP + N-Trimethyl-2-aminoethylphosphonate <=> Diphosphate + CMP-N-trimethyl-2-aminoethylphosphonate (R02590, EC 2.7.7.15). Catalysed by choline-phosphate cytidylyltransferase: EGR_01712.
